KDO(2)-lipid A biosynthesis in Pseudomonas saponiphila

Class: Glycolipid biosynthesis. Proteins placed by automatic annotation (unreviewed entries).

Sub-pathway: KDO(2)-lipid A from CMP-3-deoxy-D-manno-octulosonate and lipid IV(A)
Step 3 of 4: Kdo2-lipid IVA acyltransferase (EC 2.3.1.241). Genes: lpxL (SAMN05216178_1617, A0A1H4KY17)
  an alpha-Kdo-(2->4)-alpha-Kdo-(2->6)-lipid IVA + a fatty acyl-[ACP] = an alpha-Kdo-(2->4)-alpha-Kdo-(2->6)-(acyl)-lipid IVA + holo-[ACP] [RHEA:69396]

Not placed at a step:
Other members. Genes: acpP (SAMN05216178_4310, A0A1H4RRK3)
